# Ribosome - Chryseobacterium balustinum
KEGG pathway cbp03010
Organism: Chryseobacterium balustinum (Prokaryotes > Bacteria > Bacteroidota > Chryseobacterium)
Projected from a reference pathway through KEGG orthologs, so not all of it need apply to this organism.
Only part of this genome's gene assignments is listed here.
Class: Genetic Information Processing > Translation

Genes:
- rplK (EB354_00075): large subunit ribosomal protein L11 [K02867]
- EB354_17940: 50S ribosomal protein L15 [K02876]
- EB354_17955: 50S ribosomal protein L18 [K02881]
- rplU (EB354_20730): large subunit ribosomal protein L21 [K02888]
- EB354_19335: 50S ribosomal protein L25/general stress protein Ctc [K02897]
- EB354_17995: 50S ribosomal protein L29 [K02904]
- rpmD (EB354_17945): large subunit ribosomal protein L30 [K02907]
- rpmF (EB354_22080): large subunit ribosomal protein L32 [K02911]
- rpmG (EB354_01055): large subunit ribosomal protein L33 [K02913]
- EB354_17925: 50S ribosomal protein L36 [K02919]
- EB354_06585: 50S ribosomal protein L9 [K02939]
- EB354_02355: 30S ribosomal protein S16 [K02959]
- rpsR (EB354_06590): small subunit ribosomal protein S18 [K02963]
- rpsB (EB354_21910): small subunit ribosomal protein S2 [K02967]
- EB354_06595: 30S ribosomal protein S6 [K02990]
- EB354_21905: 30S ribosomal protein S9 [K02996]
